Cysteine Metabolism in Lactobacillus ceti DSM 22408
Subsystem of EMBL GEMs Lactobacillus ceti DSM 22408, a genome-scale metabolic model of Lactobacillus ceti DSM 22408. It holds 10 reactions and 8 genes.
The model file names no subsystems; reactions are grouped by the subsystem or pathway that their identifiers have in BiGG, VMH, KEGG or MetaCyc, so a group may be only a fragment of its pathway.

1. Alanyl aminopeptidase (cys-gly) (AMPTASECG), EC 3.4.13.18
   Cys-Gly + H2O → L-Cysteine + Glycine  (cytosol)
   Genes: WP_027107351.1

2. Cysteine synthase  Thiosulfate (AHSERL4), EC 2.5.1.47, 2.5.1.49, 4.2.99.8
   O-Acetyl-L-serine + Reduced thioredoxin + Thiosulfate ⇌ Acetate + L-Cysteine + H+ + Sulfite + Oxidized thioredoxin  (cytosol)
   Genes: WP_035463618.1

3. Cysteine desulfurase (CYSDSF)
   L-Cysteine → L-Alanine + Sulfur  (cytosol)
   Genes: WP_027107386.1

4. 3',5'-bisphosphate nucleotidase (BPNT), EC 3.1.3.7
   H2O + Adenosine 3',5'-bisphosphate → AMP + Phosphate  (cytosol)

5. Sulfate adenyltransferase (SADT2), EC 2.7.7.4
   ATP + GTP + H2O + Sulfate → Adenosine 5'-phosphosulfate + GDP + Phosphate + Diphosphate  (cytosol)
   Genes: WP_027107317.1

6. Adenylyl-sulfate kinase (ADSK), EC 2.7.1.25
   Adenosine 5'-phosphosulfate + ATP → ADP + H+ + 3'-Phosphoadenylyl sulfate  (cytosol)
   Genes: WP_027106808.1

7. Serine O-acetyltransferase (SERAT), EC 2.3.1.30
   Acetyl-CoA + L-Serine ⇌ O-Acetyl-L-serine + Coenzyme A  (cytosol)
   Genes: WP_027106856.1 or WP_035463604.1

8. Cysteine synthase (CYSS), EC 2.5.1.65
   O-Acetyl-L-serine + Hydrogen sulfide → Acetate + L-Cysteine + H+  (cytosol)
   Genes: WP_035463618.1

9. Cysteine synthase (CYSS_2), EC 2.5.1.47, 2.5.1.65
   O-Acetyl-L-serine + Hydrogen sulfide → Acetate + L-Cysteine  (cytosol)
   Genes: WP_035463618.1

10. O-acetyl-L-serine sulfhydrylase (SLCYSS), EC 2.5.1.47
   O-Acetyl-L-serine + Thiosulfate → Acetate + S-Sulfo-L-cysteine  (cytosol)
   Genes: WP_027106616.1 or WP_035463618.1

Genes: WP_027106808.1, WP_035463618.1, WP_027107351.1, WP_027107386.1, WP_027107317.1, WP_027106856.1, WP_035463604.1, WP_027106616.1